Organism: Alkalibacterium thalassium. Proteins placed by automatic annotation (unreviewed entries).

Sub-pathway: 4-methyl-5-(2-phosphoethyl)-thiazole from 5-(2-hydroxyethyl)-4-methylthiazole
Step 1 of 1: hydroxyethylthiazole kinase (EC 2.7.1.50). Genes: thiM (SAMN04488098_10406, A0A1G9D183), thiM (SAMN04488098_10648, A0A1G9EPA2)
  5-(2-hydroxyethyl)-4-methylthiazole + ATP = 4-methyl-5-(2-phosphooxyethyl)-thiazole + ADP + H(+) [RHEA:24212]

Sub-pathway: thiamine phosphate from 4-amino-2-methyl-5-diphosphomethylpyrimidine and 4-methyl-5-(2-phosphoethyl)-thiazole
Step 1 of 1: thiamine phosphate synthase (EC 2.5.1.3). Genes: thiE (SAMN04488098_10408, A0A1G9D1H9)
  2-[(2R,5Z)-2-carboxy-4-methylthiazol-5(2H)-ylidene]ethyl phosphate + 4-amino-2-methyl-5-(diphosphooxymethyl)pyrimidine + 2 H(+) = thiamine phosphate + CO2 + diphosphate [RHEA:47844]
  2-(2-carboxy-4-methylthiazol-5-yl)ethyl phosphate + 4-amino-2-methyl-5-(diphosphooxymethyl)pyrimidine + 2 H(+) = thiamine phosphate + CO2 + diphosphate [RHEA:47848]
  4-methyl-5-(2-phosphooxyethyl)-thiazole + 4-amino-2-methyl-5-(diphosphooxymethyl)pyrimidine + H(+) = thiamine phosphate + diphosphate [RHEA:22328]

Not placed at a step:
Member: tRNA uracil 4-sulfurtransferase (EC 2.8.1.4). Genes: thiI (SAMN04488098_10243, A0A1G9B0W0)
  [ThiI sulfur-carrier protein]-S-sulfanyl-L-cysteine + a uridine in tRNA + 2 reduced [2Fe-2S]-[ferredoxin] + ATP + H(+) = [ThiI sulfur-carrier protein]-L-cysteine + a 4-thiouridine in tRNA + 2 oxidized [2Fe-2S]-[ferredoxin] + AMP + diphosphate [RHEA:24176]
  [ThiS sulfur-carrier protein]-C-terminal Gly-Gly-AMP + S-sulfanyl-L-cysteinyl-[cysteine desulfurase] + AH2 = [ThiS sulfur-carrier protein]-C-terminal-Gly-aminoethanethioate + L-cysteinyl-[cysteine desulfurase] + A + AMP + 2 H(+) [RHEA:43340]
Member: aminopyrimidine aminohydrolase (EC 3.5.99.2). Genes: SAMN04488098_101233 (A0A1G8Z3D0)
  4-amino-5-aminomethyl-2-methylpyrimidine + H2O = 4-amino-5-hydroxymethyl-2-methylpyrimidine + NH4(+) [RHEA:31799]
  thiamine + H2O = 5-(2-hydroxyethyl)-4-methylthiazole + 4-amino-5-hydroxymethyl-2-methylpyrimidine + H(+) [RHEA:17509]

Pathway: thiamine diphosphate biosynthesis (cofactor biosynthesis) in Alkalibacterium thalassium.
